Organism: Mus musculus (translated from human by orthology)
Evidence: text mining, prediction, high-throughput screens or automatic expansion of pathway diagrams; not curated as such by hand

Text-mined or predicted regulation:
Transcription factors without a cited paper, each regulates transcription of [this gene product]: E2f4, Ets1, Stat1, Tfap2c [PAZAR, DoRothEA confidence D]

Target: Srr
Identifier: Q9QZX7
Protein name: Serine racemase